Galactarate degradation in Dickeya fangzhongdai

Class: Carbohydrate acid metabolism. Proteins placed by automatic annotation (unreviewed entries).

Sub-pathway: D-glycerate from galactarate
Step 1 of 3: galactarate dehydratase (EC 4.2.1.42). Genes: garD (CVE23_17805, A0A2K8QQB4)
  galactarate = 5-dehydro-4-deoxy-D-glucarate + H2O [RHEA:16005]
Step 2 of 3: 2-dehydro-3-deoxyglucarate aldolase (EC 4.1.2.20). Genes: garL (CVE23_17780, A0A2K8QQJ1)
  5-dehydro-4-deoxy-D-glucarate = 2-hydroxy-3-oxopropanoate + pyruvate [RHEA:27726]
  2-dehydro-3-deoxy-D-glucarate = 2-hydroxy-3-oxopropanoate + pyruvate [RHEA:10268]
  D-glyceraldehyde + pyruvate = 2-dehydro-3-deoxy-L-galactonate [RHEA:80055]
Step 3 of 3: 2-hydroxy-3-oxopropionate reductase (EC 1.1.1.60). Genes: garR (CVE23_17775, A0A2K8QTD3)
  (R)-glycerate + NAD(+) = 2-hydroxy-3-oxopropanoate + NADH + H(+) [RHEA:18845]
  (R)-glycerate + NADP(+) = 2-hydroxy-3-oxopropanoate + NADPH + H(+) [RHEA:18841]
